# Protein biosynthesis > organelle machinery > plastidial ribosome > large ribosomal subunit proteome > component psRPL11

Organism: Brassica oleracea
Source: MapMan bin assignment (PLAZA 5.0)

Genes assigned to this bin (1):
- BolC5t31976H

Identifier: 17.7.2.1.9
Parent bin: Protein biosynthesis > organelle machinery > plastidial ribosome > large ribosomal subunit proteome
